Arginine and proline metabolism in Prevotella jejuni (metagenomic species pangenome msp_1784)
Subsystem of Gut microbiome atlas model msp_1784, a genome-scale metabolic model of Prevotella jejuni (metagenomic species pangenome msp_1784). It holds 11 reactions.
The model file names no subsystems; reactions are grouped by the subsystem or pathway that their identifiers have in BiGG, VMH, KEGG or MetaCyc, so a group may be only a fragment of its pathway.

1. L-Arginine carboxy-lyase, EC 4.1.1.19
   L-Arginine + H+ -> CO2 + Agmatine  (cytosol)

2. Agmatine iminohydrolase, EC 3.5.3.12
   H2O + Agmatine -> NH3 + N-Carbamoylputrescine  (cytosol)

3. N-Carbamoylputrescine amidohydrolase, EC 3.5.1.53
   H2O + 2 H+ + N-Carbamoylputrescine -> CO2 + NH3 + Putrescine  (cytosol)

4. Acetyl-CoA:alkane-alpha,omega-diamine N-acetyltransferase, EC 2.3.1.57
   Acetyl-CoA + Putrescine -> CoA + H+ + N-Acetylputrescine  (cytosol)

5. putrescine:2-oxoglutarate aminotransferase, EC 2.6.1.29, 2.6.1.82
   2-Oxoglutarate + Putrescine <-> L-Glutamate + 4-Aminobutanal  (cytosol)

6. Acetyl-CoA:L-glutamate N-acetyltransferase, EC 2.3.1.1
   Acetyl-CoA + L-Glutamate -> CoA + H+ + N-Acetyl-L-glutamate  (cytosol)

7. 4-Aminobutyraldehyde:NAD+ oxidoreductase, EC 1.2.1.3
   H2O + NADP + 4-Aminobutanal -> NADPH + 2 H+ + GABA  (cytosol)

8. alpha-Aminobutyryl histidine hydrolase, EC 3.4.13.3
   H2O + Homocarnosine <-> L-Histidine + GABA  (cytosol)

9. 4-aminobutanal:NAD+ 1-oxidoreductase, EC 1.2.1.19, 1.2.1.3
   H2O + NAD + 4-Aminobutanal -> NADH + 2 H+ + GABA  (cytosol)

10. Creatinine amidohydrolase, EC 3.5.2.10
   H2O + Creatinine -> Creatine  (cytosol)

11. N4-Acetylaminobutanal:NAD+ oxidoreductase, EC 1.2.1.3
   H2O + NAD + N4-Acetylaminobutanal -> NADH + 2 H+ + 4-Acetamidobutanoate  (cytosol)